Organism: Fragaria vesca subsp. Vesca
Source: Fvesca_vescaCyc enzyme list, placed on PMN pathways by enzyme name (computationally predicted pathway/genome database)

Steps:
1. citrate + coenzyme A + ATP => oxaloacetate + acetyl-CoA + phosphate + ADP (EC 2.3.3.8)
   enzyme: ATP-citrate synthase, encoded by FvH4_6g44440, FvH4_7g05540, FvH4_3g10330, FvH4_3g10370, FvH4_3g27450, FvH4_3g27510, FvH4_7g28120, FvH4_4g19740, FvH4_4g21220, FvH4_4g32950, FvH4_1g16730, FvH4_1g27340, FvH4_6g23700, FvH4_6g23720, FvH4_2g04940, FvH4_2g11751
2. coenzyme A + a [pyruvate dehydrogenase E2 protein] N6-S-acetyldihydrolipoyl-L-lysine => acetyl-CoA + a [pyruvate dehydrogenase E2 protein] N6-dihydrolipoyl-L-lysine (EC 2.3.1.12)
   enzyme: lipoate acetyltransferase, encoded by FvH4_2g19930, FvH4_7g18300, FvH4_4g27580, FvH4_6g34140, FvH4_2g12130
   follows step 4
3. a [pyruvate dehydrogenase E2 protein] N6-dihydrolipoyl-L-lysine + NAD+ => a [pyruvate dehydrogenase E2 protein] N6-lipoyl-L-lysine + NADH + H+ (EC 1.8.1.4)
   enzyme: dihydrolipoamide dehydrogenase, encoded by FvH4_4g19440, FvH4_4g20900
4. pyruvate + a [pyruvate dehydrogenase E2 protein] N6-lipoyl-L-lysine + H+ => a [pyruvate dehydrogenase E2 protein] N6-S-acetyldihydrolipoyl-L-lysine + CO2 (EC 1.2.4.1)
   enzyme: pyruvate:[dihydrolipoyllysine-residue acetyltransferase]-lipoyllysine 2-oxidoreductase, encoded by FvH4_3g05390, FvH4_7g17660, FvH4_4g23110, FvH4_4g35280

Genes (27): FvH4_6g44440, FvH4_7g05540, FvH4_3g10330, FvH4_3g10370, FvH4_3g27450, FvH4_3g27510, FvH4_7g28120, FvH4_4g19740, FvH4_4g21220, FvH4_4g32950, FvH4_1g16730, FvH4_1g27340, FvH4_6g23700, FvH4_6g23720, FvH4_2g04940, FvH4_2g11751, FvH4_2g19930, FvH4_7g18300, FvH4_4g27580, FvH4_6g34140, FvH4_2g12130, FvH4_4g19440, FvH4_4g20900, FvH4_3g05390, FvH4_7g17660, FvH4_4g23110, FvH4_4g35280

This is the pathway superpathway of acetyl-CoA biosynthesis

Identifier: PWY-5173
Pathway class: Acetyl-CoA Biosynthesis
Sub-pathways: acetyl-CoA biosynthesis III (from citrate); pyruvate decarboxylation to acetyl CoA
Linked pathways: pyruvate -> Calvin-Benson-Bassham cycle -> glycolysis IV (plant cytosol)
Evidence in the reference record: curator inference

Summary (from the reference record of this pathway):
Acetyl-CoA is a central metabolite that plays important roles in many aspects of metabolism. In plant cells, there are at least four distinct acetyl-CoA pools in different subcellular compartments, the cytosol, the mitochondrion, the plastid, and the microbody. Each pool is used in the biosynthesis of distinct metabolites in the corresponding subcellular location. The cytosolic acetyl-CoAs are substrates for the synthesis of many secondary metabolites including flavonoids and terpenoids, and very long chain fatty acids which are themselves substrates for storage lipids and cuticle waxes. The mitochondrial acetyl-CoAs feed into the TCA cycle for the generation of energy and reducing power. The plastid acetyl-CoAs serve as precursors of de novo fatty acid biosynthesis. In the glyoxysome, acetyl-CoAs generated from the breakdown of storage lipids are converted to carbohydrates via the glyoxylate cycle and gluconeogenesis. Research advances in the recent years have addressed questions concerning where the individual acetyl-CoA pools are made from, especially for the mitochondrial, plastid and cytosolic pools. In the mitochondrion and plastid, acetyl-CoA is derived from pyruvate by pyruvate dehydrogenase complex composed of three enzyme activities, pyruvate dehydrogenase, dihydrolipoyl acetyltransferase, and dihydrolipoyl dehydrogenase. Pyruvate is generated from glycolysis in the cytosol which then enters the mitochondrion. In the plastid, pyruvate is generated from the Calvin cycle. Plants have two forms of pyruvate dehydrogenase complex, one in the plastid and the other in the mitochondrion. The two complexes differ in many aspects of enzyme characteristics and regulations. In the cytosol, acetyl-CoA is generated from citrate, which itself is derived from the TCA cycle and exported out of the mitochondrion. The conversion of citrate to acetyl-CoA is catalyzed by citrate-ATP lyase. This enzyme activity has only been detected in plants and vertebrates.
